A KEGG organism pathway
Organism: Ochotona princeps (American pika) (Eukaryotes > Animals > Mammals > Lagomorpha)
Projected from a reference pathway through KEGG orthologs, so not all of it need apply to this organism.

## Genes
* CDK7 (101519273): cyclin-dependent kinase 7 isoform X2 [K02202; EC 2.7.11.22, 2.7.11.23]
* POLE (101523960): DNA polymerase epsilon catalytic subunit A [K02324; EC 2.7.7.7]
* POLE2 (101529534): DNA polymerase epsilon subunit 2 [K02325; EC 2.7.7.7]
* POLE3 (101526269): DNA polymerase epsilon subunit 3 [K02326; EC 2.7.7.7]
* POLD1 (101516701): DNA polymerase delta catalytic subunit [K02327; EC 2.7.7.7]
* POLD2 (101521943): DNA polymerase delta subunit 2 [K02328]
* POLR2A (101531465): DNA-directed RNA polymerase II subunit RPB1 [K03006; EC 2.7.7.6]
* POLR2L (101522097): DNA-directed RNA polymerases I, II, and III subunit RPABC5 [K03007]
* 101522213: DNA-directed RNA polymerases I, II, and III subunit RPABC5 [K03007]
* 101534539: DNA-directed RNA polymerases I, II, and III subunit RPABC5-like [K03007]
* 101534549: DNA-directed RNA polymerases I, II, and III subunit RPABC5-like [K03007]
* POLR2J (101516508): DNA-directed RNA polymerase II subunit RPB11-a isoform X1 [K03008]
* 101517211: DNA-directed RNA polymerases I, II, and III subunit RPABC4-like [K03009]
* POLR2K (101521691): DNA-directed RNA polymerases I, II, and III subunit RPABC4 [K03009]
* 101523309: DNA-directed RNA polymerases I, II, and III subunit RPABC4-like [K03009]
* POLR2B (101523700): DNA-directed RNA polymerase II subunit RPB2 isoform X1 [K03010; EC 2.7.7.6]
* 101529638: LOW QUALITY PROTEIN: DNA-directed RNA polymerase II subunit RPB3-like [K03011]
* POLR2C (101529680): DNA-directed RNA polymerase II subunit RPB3 [K03011]
* POLR2D (105942068): DNA-directed RNA polymerase II subunit RPB4 isoform X1 [K03012]
* POLR2E (101530727): DNA-directed RNA polymerases I, II, and III subunit RPABC1 [K03013]
* 101531812: DNA-directed RNA polymerases I, II, and III subunit RPABC1-like [K03013]
* POLR2F (101527907): DNA-directed RNA polymerases I, II, and III subunit RPABC2 [K03014]
* POLR2G (101519643): DNA-directed RNA polymerase II subunit RPB7 [K03015]
* POLR2H (101523813): DNA-directed RNA polymerases I, II, and III subunit RPABC3 isoform X1 [K03016]
* POLR2I (101528902): DNA-directed RNA polymerase II subunit RPB9 [K03017]
* GTF2H1 (101516212): general transcription factor IIH subunit 1 isoform X1 [K03141]
* GTF2H2 (101527217): general transcription factor IIH subunit 2 [K03142]
* GTF2H3 (101522667): general transcription factor IIH subunit 3 isoform X1 [K03143]
* GTF2H4 (101529007): general transcription factor IIH subunit 4 [K03144]
* POLD3 (101534639): DNA polymerase delta subunit 3 [K03504]
* POLD4 (101524368): DNA polymerase delta subunit 4 [K03505]
* POLE4 (101524740): DNA polymerase epsilon subunit 4 [K03506; EC 2.7.7.7]
* RBX1 (101519048): E3 ubiquitin-protein ligase RBX1 isoform X1 [K03868; EC 2.3.2.32]
* 101526626: proliferating cell nuclear antigen [K04802]
* 101536651: proliferating cell nuclear antigen [K04802]
* CCNH (101534621): cyclin-H [K06634]
* RPA1 (101528587): replication protein A 70 kDa DNA-binding subunit [K07466]
* DDB2 (101527969): DNA damage-binding protein 2 [K10140]
* ERCC8 (101528139): DNA excision repair protein ERCC-8 [K10570]
* CUL4A (101527101): cullin-4A isoform X1 [K10609]
* CUL4B (101527811): cullin-4B isoform X1 [K10609]
* DDB1 (101518442): DNA damage-binding protein 1 [K10610]
* RPA2 (101531988): replication protein A 32 kDa subunit isoform X2 [K10739]
* RPA3 (101518289): replication protein A 14 kDa subunit [K10740]
* LIG1 (101517199): DNA ligase 1 [K10747; EC 6.5.1.1, 6.5.1.6, 6.5.1.7]
* RFC1 (101524932): replication factor C subunit 1 [K10754]
* RFC2 (101523525): replication factor C subunit 2 [K10755]
* RFC4 (101528332): replication factor C subunit 4 [K10755]
* RFC5 (101522348): replication factor C subunit 5 [K10756]
* RFC3 (101530740): replication factor C subunit 3 [K10756]
* XPC (101535445): xeroderma pigmentosum group C-complementing protein [K10838]
* CETN2 (101519478): centrin-2 [K10840]
* ERCC6 (101531502): DNA excision repair protein ERCC-6 [K10841]
* MNAT1 (101529086): CDK-activating kinase assembly factor MAT1 [K10842]
* ERCC3 (101520107): general transcription and DNA repair factor IIH helicase subunit XPB [K10843; EC 5.6.2.4]
* ERCC2 (101520952): general transcription and DNA repair factor IIH helicase subunit XPD isoform X1 [K10844; EC 5.6.2.3]
* GTF2H5 (101529322): general transcription factor IIH subunit 5 [K10845]
* ERCC5 (101527856): DNA excision repair protein ERCC-5 [K10846]
* XPA (101535598): DNA-repair protein complementing XP-A cells [K10847]
* ERCC4 (101532619): DNA excision repair protein ERCC-4 [K10848; EC 3.1.-.-]
* ERCC1 (101520467): DNA excision repair protein ERCC-1 [K10849]
* POLR2M (105941494): protein GRINL1A isoform X1 [K21987]
* UVSSA (101526049): UV-stimulated scaffold protein A [K23720]

The pathway described above: Nucleotide excision repair - Ochotona princeps (American pika)
KEGG pathway opi03420
Class: Genetic Information Processing > Replication and repair
